# Histidine metabolism - Corynebacterium xerosis
KEGG pathway cxe00340
Organism: Corynebacterium xerosis (Prokaryotes > Bacteria > Actinomycetota > Corynebacterium)
Derived from the reference map by orthology, which does not show that the pathway is active here.
Only part of this genome's gene assignments is listed here.
Class: Metabolism > Amino acid metabolism

[Histidine biosynthesis, PRPP => histidine (module M00026, complete in this genome)]
1. 5-Phospho-alpha-D-ribose 1-diphosphate <=> 1-(5-Phospho-D-ribosyl)-ATP. 1-(5-Phospho-D-ribosyl)-ATP + Diphosphate <=> ATP + 5-Phospho-alpha-D-ribose 1-diphosphate (R01071, EC 2.4.2.17). Catalysed by ATP phosphoribosyltransferase: FOB82_12375.
2. 1-(5-Phospho-D-ribosyl)-ATP => Phosphoribosyl-AMP. 1-(5-Phospho-D-ribosyl)-ATP + H2O <=> Phosphoribosyl-AMP + Diphosphate (R04035, EC 3.6.1.31). Catalysed by phosphoribosyl-ATP pyrophosphohydrolase: FOB82_12370.
3. Phosphoribosyl-AMP => 5-(5-Phospho-D-ribosylaminoformimino)-1-(5-phosphoribosyl)-imidazole-4-carboxamide. Phosphoribosyl-AMP + H2O <=> 5-(5-Phospho-D-ribosylaminoformimino)-1-(5-phosphoribosyl)-imidazole-4-carboxamide (R04037, EC 3.5.4.19). Catalysed by phosphoribosyl-AMP cyclohydrolase: hisI (FOB82_00365).
4. 5-(5-Phospho-D-ribosylaminoformimino)-1-(5-phosphoribosyl)-imidazole-4-carboxamide <=> N-(5'-Phospho-D-1'-ribulosylformimino)-5-amino-1-(5''-phospho-D-ribosyl)-4-imidazolecarboxamide (R04640, EC 5.3.1.16). Catalysed by phosphoribosyl isomerase A: priA (FOB82_00380).
5. N-(5'-Phospho-D-1'-ribulosylformimino)-5-amino-1-(5''-phospho-D-ribosyl)-4-imidazolecarboxamide => D-erythro-1-(Imidazol-4-yl)glycerol 3-phosphate. N-(5'-Phospho-D-1'-ribulosylformimino)-5-amino-1-(5''-phospho-D-ribosyl)-4-imidazolecarboxamide + L-Glutamine <=> D-erythro-1-(Imidazol-4-yl)glycerol 3-phosphate + 1-(5'-Phosphoribosyl)-5-amino-4-imidazolecarboxamide + L-Glutamate (R04558, EC 4.3.2.10). Catalysed by imidazole glycerol-phosphate synthase subunit HisF: hisF (FOB82_00370); imidazole glycerol-phosphate synthase subunit HisH: hisH (FOB82_00385).
6. D-erythro-1-(Imidazol-4-yl)glycerol 3-phosphate => 3-(Imidazol-4-yl)-2-oxopropyl phosphate. D-erythro-1-(Imidazol-4-yl)glycerol 3-phosphate <=> 3-(Imidazol-4-yl)-2-oxopropyl phosphate + H2O (R03457, EC 4.2.1.19). Catalysed by imidazoleglycerol-phosphate dehydratase: hisB (FOB82_00410).
7. 3-(Imidazol-4-yl)-2-oxopropyl phosphate <=> L-Histidinol phosphate. L-Histidinol phosphate + 2-Oxoglutarate <=> 3-(Imidazol-4-yl)-2-oxopropyl phosphate + L-Glutamate (R03243, EC 2.6.1.9). Catalysed by histidinol-phosphate aminotransferase: FOB82_00415, FOB82_01170, FOB82_06115.
8. L-Histidinol phosphate => L-Histidinol. L-Histidinol phosphate + H2O <=> L-Histidinol + Orthophosphate (R03013, EC 3.1.3.15). Catalysed by histidinol-phosphatase: hisN (FOB82_02305).
9. L-Histidinol => L-Histidinal. L-Histidinol + NAD+ <=> L-Histidinal + NADH + H+ (R03012, EC 1.1.1.23). Catalysed by histidinol dehydrogenase: hisD (FOB82_00420).
10. L-Histidinal => L-Histidine. L-Histidinal + H2O + NAD+ <=> L-Histidine + NADH + H+ (R01163, EC 1.1.1.23). Catalysed by histidinol dehydrogenase: hisD.

[Modules complete in this genome]
  Histidine biosynthesis, PRPP => histidine (M00026)
